MapMan bin: Lipid metabolism > fatty acid biosynthesis > endoplasmic reticulum-localized fatty acid elongase (FAE) system
Species: Elaeis guineensis
Database: MapMan bin assignment (PLAZA 5.0)
Identifier: 5.1.6
Parent bin: Lipid metabolism > fatty acid biosynthesis
Child terms with annotated genes: Lipid metabolism > fatty acid biosynthesis > endoplasmic reticulum-localized fatty acid elongase (FAE) system > fatty acid elongation complex (29); Lipid metabolism > fatty acid biosynthesis > endoplasmic reticulum-localized fatty acid elongase (FAE) system > very long chain fatty acid elongation (3)

Lipid metabolism > fatty acid biosynthesis > endoplasmic reticulum-localized fatty acid elongase (FAE) system > fatty acid elongation complex (29):
p5.00_sc00001_p0633, p5.00_sc00001_p0866, p5.00_sc00003_p0040, p5.00_sc00004_p0180, p5.00_sc00004_p0181, p5.00_sc00004_p0380, p5.00_sc00008_p0269, p5.00_sc00018_p0219, p5.00_sc00018_p0222, p5.00_sc00025_p0058, p5.00_sc00030_p0051, p5.00_sc00035_p0150, p5.00_sc00036_p0054, p5.00_sc00039_p0032, p5.00_sc00058_p0086, p5.00_sc00069_p0088, p5.00_sc00073_p0008, p5.00_sc00074_p0025, p5.00_sc00076_p0068, p5.00_sc00077_p0015, p5.00_sc00083_p0092, p5.00_sc00105_p0060, p5.00_sc00117_p0031, p5.00_sc00124_p0025, p5.00_sc00132_p0013,
p5.00_sc00167_p0024, p5.00_sc00200_p0005, p5.00_sc00220_p0049, p5.00_sc02562_p0001

Lipid metabolism > fatty acid biosynthesis > endoplasmic reticulum-localized fatty acid elongase (FAE) system > very long chain fatty acid elongation (3):
p5.00_sc00173_p0001 p5.00_sc00173_p0002 p5.00_sc07873_p0001
